Organism: Solanum lycopersicum
Source: MapMan bin assignment (PLAZA 5.0)

Genes assigned to this bin (1):
- Solyc05g014760.3

MapMan bin: Cell cycle organisation > cell cycle control > cyclin-dependent regulation > cyclin-dependent protein kinase complex > catalytic component CDKG
Identifier: 13.1.1.2.7
Parent bin: Cell cycle organisation > cell cycle control > cyclin-dependent regulation > cyclin-dependent protein kinase complex
